# DNA damage response > DNA damage sensing and signalling > DNA damage checkpoint activation > ATR-ATRIP DNA damage sensor complex > kinase component ATR

Organism: Ceratophyllum demersum
Source: MapMan bin assignment (PLAZA 5.0)

Genes assigned to this bin (1):
- CDE09G0008

Identifier: 14.1.3.1.1
Parent bin: DNA damage response > DNA damage sensing and signalling > DNA damage checkpoint activation > ATR-ATRIP DNA damage sensor complex
